MapMan bin: Lipid metabolism > lipid A biosynthesis > UDP-3-O-acyl N-acetylglucosamine deacetylase (LpxC)
Species: Zostera marina
Database: MapMan bin assignment (PLAZA 5.0)
Identifier: 5.6.2
Parent bin: Lipid metabolism > lipid A biosynthesis

Genes assigned to this bin (2):
- Zosma07g02880
- Zosma06g09230
